Protein modification > targeting peptide maturation > plastid > plastidic signal peptidase (PLSP/TPP)
Pisum sativum, MapMan bin assignment (PLAZA 5.0)

Identifier: 18.11.3.4
Parent bin: Protein modification > targeting peptide maturation > plastid

Genes assigned to this bin (3):
- Psat5g045160
- Psat5g085360
- Psat7g013400
